AGORA2 Paeniclostridium sordellii R32921: Vitamin B6 metabolism
Organism: Paeniclostridium sordellii R32921
5 reactions and 3 genes.
Reactions are grouped by the subsystem they have in other AGORA2 strains.

1. Erythrose 4-phosphate dehydrogenase (E4PD), EC 1.2.1.72
   D-Erythrose 4-phosphate + H2O + NAD+ <=> 4-Phospho-D-erythronate + 2 H+ + NADH  (cytoplasm)
   Genes: Paeniclostridium_sordellii_R32921__.RAST.CDS.1771 or Paeniclostridium_sordellii_R32921__.RAST.CDS.2719

2. Pyridoxine biosynthesis glutamine amidotransferase (PLPS), EC 2.4.2.-
   Glyceraldehyde 3-phosphate + L-glutamine + D-ribulose 5-phosphate(2-) => L-glutamate + 3 H2O + H+ + phosphate + Pyridoxal 5-phosphate  (cytoplasm)

3. Pyridoxamine Kinase (PYDAMK), EC 2.7.1.35
   ATP + Pyridoxamine => ADP + H+ + Pyridoxamine 5-phosphate  (cytoplasm)
   Genes: Paeniclostridium_sordellii_R32921__.RAST.CDS.1723

4. Pyridoxal Kinase (PYDXK), EC 2.7.1.35
   ATP + Pyridoxal => ADP + H+ + Pyridoxal 5-phosphate  (cytoplasm)
   Genes: Paeniclostridium_sordellii_R32921__.RAST.CDS.1723

5. Pyridoxine Kinase (PYDXNK), EC 2.7.1.35
   ATP + Pyridoxine => ADP + H+ + Pyridoxine 5-phosphate  (cytoplasm)
   Genes: Paeniclostridium_sordellii_R32921__.RAST.CDS.1723